Organism: Derxia gummosa DSM 723. Proteins placed by automatic annotation (unreviewed entries).

Sub-pathway: prephenate from chorismate
Step 1 of 1: chorismate mutase (EC 5.4.99.5); prephenate dehydratase (EC 4.2.1.51). Genes: pheA (A0A8B6X327)
  chorismate = prephenate [RHEA:13897]
  prephenate + H(+) = 3-phenylpyruvate + CO2 + H2O [RHEA:21648]

Pathway: prephenate biosynthesis (metabolic intermediate biosynthesis) in Derxia gummosa DSM 723.
